# Lipoic acid metabolism - Psychrobacter arcticus
KEGG pathway par00785
Organism: Psychrobacter arcticus (Prokaryotes > Bacteria > other Gammaproteobacteria > Psychrobacter)
The steps and any description are KEGG's general ones. This genome's genes are matched to them by orthology.
Class: Metabolism > Metabolism of cofactors and vitamins

## Pyruvate oxidation, pyruvate => acetyl-CoA (module M00307, complete in this genome)
Step 1: Pyruvate + Thiamin diphosphate => 2-(alpha-Hydroxyethyl)thiamine diphosphate. Pyruvate + Thiamin diphosphate <=> 2-(alpha-Hydroxyethyl)thiamine diphosphate + CO2 (R00014, EC 1.2.4.1). Catalysed by pyruvate dehydrogenase E1 component: aceE-2 (Psyc_1328).
Step 2: 2-(alpha-Hydroxyethyl)thiamine diphosphate + Enzyme N6-(lipoyl)lysine <=> [Dihydrolipoyllysine-residue acetyltransferase] S-acetyldihydrolipoyllysine + Thiamin diphosphate (R03270, EC 1.2.4.1). Catalysed by pyruvate dehydrogenase E1 component: aceE-2.
Step 3: [Dihydrolipoyllysine-residue acetyltransferase] S-acetyldihydrolipoyllysine => Acetyl-CoA + Enzyme N6-(dihydrolipoyl)lysine. Acetyl-CoA + Enzyme N6-(dihydrolipoyl)lysine <=> CoA + [Dihydrolipoyllysine-residue acetyltransferase] S-acetyldihydrolipoyllysine (R02569, EC 2.3.1.12). Catalysed by pyruvate dehydrogenase E2 component (dihydrolipoyllysine-residue acetyltransferase): aceF (Psyc_1327).
Alternative to steps 1-3: Pyruvate => Acetyl-CoA. Pyruvate + CoA + NAD+ <=> Acetyl-CoA + CO2 + NADH + H+ (R00209, EC 1.2.1.104). Catalysed by pyruvate dehydrogenase E1 component: aceE-2; dihydrolipoyl dehydrogenase: lpdG (Psyc_0104), Psyc_0768; pyruvate dehydrogenase E2 component (dihydrolipoyllysine-residue acetyltransferase): aceF.
Step 4: Enzyme N6-(dihydrolipoyl)lysine <=> Enzyme N6-(lipoyl)lysine. Enzyme N6-(dihydrolipoyl)lysine + NAD+ <=> Enzyme N6-(lipoyl)lysine + NADH + H+ (R07618, EC 1.8.1.4). Catalysed by dihydrolipoyl dehydrogenase: lpdG, Psyc_0768.

## Lipoic acid biosynthesis, plants and bacteria, octanoyl-ACP => dihydrolipoyl-E2/H (module M00881, complete in this genome)
Step 1: Octanoyl-[acp] => [Lipoyl-carrier protein E2]-N6-octanoyl-L-lysine. Octanoyl-[acp] + Lipoyl-carrier protein E2 <=> [Lipoyl-carrier protein E2]-N6-octanoyl-L-lysine + Acyl-carrier protein (R12427, EC 2.3.1.181). Catalysed by lipoyl(octanoyl) transferase: lipB (Psyc_1295).
Step 2: [Lipoyl-carrier protein E2]-N6-octanoyl-L-lysine => Enzyme N6-(dihydrolipoyl)lysine. [Lipoyl-carrier protein E2]-N6-octanoyl-L-lysine + [Fe-S] cluster scaffold protein carrying a [4Fe-4S]2+ cluster + 2 S-Adenosyl-L-methionine + 2 Reduced [2Fe-2S] ferredoxin + 8 H+ <=> Enzyme N6-(dihydrolipoyl)lysine + [Fe-S] cluster scaffold protein + 2 Hydrogen sulfide + 4 Fe2+ + 2 L-Methionine + 2 5'-Deoxyadenosine + 2 Oxidized [2Fe-2S] ferredoxin (R12423, EC 2.8.1.8). Catalysed by lipoyl synthase: lipA (Psyc_0749).
Step 3: From the substrate of step 1: Octanoyl-[acp] => [Glycine cleavage system H]-N6-octanoyl-L-lysine. Octanoyl-[acp] + Glycine cleavage system H <=> [Glycine cleavage system H]-N6-octanoyl-L-lysine + Acyl-carrier protein (R12428, EC 2.3.1.181). Catalysed by lipoyl(octanoyl) transferase: lipB.
Step 4: [Glycine cleavage system H]-N6-octanoyl-L-lysine => Dihydrolipoylprotein. [Glycine cleavage system H]-N6-octanoyl-L-lysine + [Fe-S] cluster scaffold protein carrying a [4Fe-4S]2+ cluster + 2 S-Adenosyl-L-methionine + 2 Reduced [2Fe-2S] ferredoxin + 8 H+ <=> Dihydrolipoylprotein + [Fe-S] cluster scaffold protein + 2 Hydrogen sulfide + 4 Fe2+ + 2 L-Methionine + 2 5'-Deoxyadenosine + 2 Oxidized [2Fe-2S] ferredoxin (R12424, EC 2.8.1.8). Catalysed by lipoyl synthase: lipA.

## Glycine cleavage system (module M00621, complete in this genome)
Step 1: Glycine + Lipoylprotein <=> [Protein]-S8-aminomethyldihydrolipoyllysine + CO2 (R03425, EC 1.4.4.2). Catalysed by glycine cleavage system P protein (glycine dehydrogenase): gcvP (Psyc_0796).
Step 2: [Protein]-S8-aminomethyldihydrolipoyllysine + Tetrahydrofolate <=> Dihydrolipoylprotein + 5,10-Methylenetetrahydrofolate + Ammonia (R04125, EC 2.1.2.10). Catalysed by glycine cleavage system T protein (aminomethyltransferase): gcvT (Psyc_0799).
Step 3: Dihydrolipoylprotein <=> Lipoylprotein. Dihydrolipoylprotein + NAD+ <=> Lipoylprotein + NADH + H+ (R03815, EC 1.8.1.4). Catalysed by dihydrolipoyl dehydrogenase: lpdG, Psyc_0768.
Step 4: From the substrate of step 2: Glycine + Tetrahydrofolate => Ammonia + 5,10-Methylenetetrahydrofolate. Glycine + Tetrahydrofolate + NAD+ <=> 5,10-Methylenetetrahydrofolate + Ammonia + CO2 + NADH + H+ (R01221, EC 1.4.1.27). Catalysed by glycine cleavage system P protein (glycine dehydrogenase): gcvP; dihydrolipoyl dehydrogenase: lpdG, Psyc_0768; glycine cleavage system T protein (aminomethyltransferase): gcvT; glycine cleavage system H protein: gcvH (Psyc_0798).

## Further reactions
2-Oxoglutarate + Thiamin diphosphate => 3-Carboxy-1-hydroxypropyl-ThPP. 2-Oxoglutarate + Thiamin diphosphate <=> 3-Carboxy-1-hydroxypropyl-ThPP + CO2 (R00621, EC 1.2.4.2). Catalysed by 2-oxoglutarate dehydrogenase E1 component: sucA (Psyc_0102).
3-Carboxy-1-hydroxypropyl-ThPP + Enzyme N6-(lipoyl)lysine <=> [Dihydrolipoyllysine-residue succinyltransferase] S-succinyldihydrolipoyllysine + Thiamin diphosphate (R03316, EC 1.2.4.2). Catalysed by 2-oxoglutarate dehydrogenase E1 component: sucA.
[Dihydrolipoyllysine-residue succinyltransferase] S-glutaryldihydrolipoyllysine => Enzyme N6-(dihydrolipoyl)lysine + Glutaryl-CoA. Glutaryl-CoA + Enzyme N6-(dihydrolipoyl)lysine <=> CoA + [Dihydrolipoyllysine-residue succinyltransferase] S-glutaryldihydrolipoyllysine (R02571, EC 2.3.1.61). Catalysed by 2-oxoglutarate dehydrogenase E2 component (dihydrolipoamide succinyltransferase): sucB (Psyc_0103).
[Dihydrolipoyllysine-residue succinyltransferase] S-succinyldihydrolipoyllysine => Succinyl-CoA + Enzyme N6-(dihydrolipoyl)lysine. Succinyl-CoA + Enzyme N6-(dihydrolipoyl)lysine <=> CoA + [Dihydrolipoyllysine-residue succinyltransferase] S-succinyldihydrolipoyllysine (R02570, EC 2.3.1.61). Catalysed by 2-oxoglutarate dehydrogenase E2 component (dihydrolipoamide succinyltransferase): sucB.

## Modules complete in this genome
Glycine cleavage system (M00621)
Pyruvate oxidation, pyruvate => acetyl-CoA (M00307)
Lipoic acid biosynthesis, plants and bacteria, octanoyl-ACP => dihydrolipoyl-E2/H (M00881)
